Fatty acid activation in Desulfovibrio desulfuricans ND132
Subsystem of EMBL GEMs Desulfovibrio desulfuricans ND132, a genome-scale metabolic model of Desulfovibrio desulfuricans ND132. It holds 3 reactions and 3 genes.
The model file names no subsystems; reactions are grouped by the subsystem or pathway that their identifiers have in BiGG, VMH, KEGG or MetaCyc, so a group may be only a fragment of its pathway.

- ATP + CoA + Hexadecanoate (n-C16:0) → AMP + Palmitoyl-CoA (n-C16:0CoA) + Diphosphate in the cytosol. Fatty acid  CoA ligase  hexadecanoate (EC 6.2.1.3), encoded by WP_014322344.1 or WP_014323343.1 or WP_014323451.1.
- ATP + CoA + Hexadecenoate (n-C16:1) → AMP + Hexadecenoyl-CoA (n-C16:1CoA) + Diphosphate in the cytosol. Fatty acid  CoA ligase  hexadecenoate, encoded by WP_014323343.1 or WP_014323451.1.
- ATP + CoA + Octadecenoate (n-C18:1) → AMP + Octadecenoyl-CoA (n-C18:1CoA) + Diphosphate in the cytosol. Fatty acid  CoA ligase  octadecenoate, encoded by WP_014323343.1 or WP_014323451.1.

Genes: WP_014322344.1, WP_014323343.1, WP_014323451.1